Organism: Pisum sativum
Source: MapMan bin assignment (PLAZA 5.0)

Genes assigned to this bin (3):
- Psat4g124760
- Psat5g025200
- Psat6g033480

MapMan bin: RNA processing > pre-mRNA splicing > spliceosome-associated non-snRNP factor activities > splicing factor (RSZ21/22)
Identifier: 16.2.6.4
Parent bin: RNA processing > pre-mRNA splicing > spliceosome-associated non-snRNP factor activities
